Organism: Homo sapiens
Evidence: text mining, prediction, high-throughput screens or automatic expansion of pathway diagrams; not curated as such by hand

Text-mined or predicted regulation:
Transcription factors without a cited paper, each regulates transcription of [this gene product]: CEBPA, CTCF, EGR1, ETS1, FOS, FOXA1, GATA3, HNF4A, MITF, SOX2, SPI1, TFAP2C [PAZAR, DoRothEA confidence D]; ESR1 [ARACNe-GTEx, PAZAR, DoRothEA confidence D]; ETV1 [ARACNe-GTEx, ReMap, DoRothEA confidence C]; POU2F1 [ReMap, DoRothEA confidence D]; STAT1 [HOCOMOCO, PAZAR, DoRothEA confidence C]

Target: ADAMTSL3
Identifier: P82987
Protein name: ADAMTS-like protein 3